Organism: Trochodendron aralioides
Source: MapMan bin assignment (PLAZA 5.0)

Genes assigned to this bin (3):
- TAR624G0601
- TAR626G1962
- TAR629G2757

MapMan bin: Cytoskeleton organisation > microfilament network > myosin microfilament-based motor protein activities > class VIII myosin
Identifier: 20.2.4.2
Parent bin: Cytoskeleton organisation > microfilament network > myosin microfilament-based motor protein activities
